Pyrroloquinoline quinone biosynthesis in Pseudomonas viridiflava ICMP 13104

Class: Cofactor biosynthesis. Proteins placed by automatic annotation (unreviewed entries).

Member: pyrroloquinoline-quinone synthase (EC 1.3.3.11). Genes: pqqC (AO067_06735, A0A0W0I345)
  6-(2-amino-2-carboxyethyl)-7,8-dioxo-1,2,3,4,7,8-hexahydroquinoline-2,4-dicarboxylate + 3 O2 = pyrroloquinoline quinone + 2 H2O2 + 2 H2O + H(+) [RHEA:10692]
Other members. Genes: AO067_06745 (A0A0W0I2B3), pqqB (AO067_06740, A0A0W0I388)
